A KEGG organism pathway
Organism: Micromonospora sagamiensis (Prokaryotes > Bacteria > Actinomycetota > Micromonospora)
Projected from a reference pathway through KEGG orthologs, so not all of it need apply to this organism.

## Reaction sequence 1 (genes listed for only part of it)
Step 1: Palmitoyl-CoA => trans-Hexadec-2-enoyl-CoA. Palmitoyl-CoA + FAD <=> trans-Hexadec-2-enoyl-CoA + FADH2 (R01279, EC 1.3.8.7, 1.3.8.8). Catalysed by acyl-CoA dehydrogenase: acd (GCM10017556_42020), acd (GCM10017556_51290), acd (GCM10017556_51390); long-chain-acyl-CoA dehydrogenase: GCM10017556_40890.
Step 2: trans-Hexadec-2-enoyl-CoA <=> (S)-3-Hydroxyhexadecanoyl-CoA. (S)-3-Hydroxyhexadecanoyl-CoA <=> trans-Hexadec-2-enoyl-CoA + H2O (R04738, EC 4.2.1.17). Catalysed by enoyl-CoA hydratase: paaG (GCM10017556_38300).
Step 3: (S)-3-Hydroxyhexadecanoyl-CoA <=> 3-Oxopalmitoyl-CoA. Reaction R04737. No gene is listed for this step.
Step 4: 3-Oxopalmitoyl-CoA <=> Tetradecanoyl-CoA + Acetyl-CoA. Tetradecanoyl-CoA + Acetyl-CoA <=> CoA + 3-Oxopalmitoyl-CoA (R03991, EC 2.3.1.16). Catalysed by acetyl-CoA acyltransferase: fadA (GCM10017556_24840), fadA (GCM10017556_41650).
Step 5: Tetradecanoyl-CoA => trans-Tetradec-2-enoyl-CoA. Tetradecanoyl-CoA + FAD <=> trans-Tetradec-2-enoyl-CoA + FADH2 (R03990, EC 1.3.8.7, 1.3.8.8). Catalysed by acyl-CoA dehydrogenase: acd; long-chain-acyl-CoA dehydrogenase: GCM10017556_40890.
Step 6: trans-Tetradec-2-enoyl-CoA <=> (S)-3-Hydroxytetradecanoyl-CoA. (S)-3-Hydroxytetradecanoyl-CoA <=> trans-Tetradec-2-enoyl-CoA + H2O (R04740, EC 4.2.1.17). Catalysed by enoyl-CoA hydratase: paaG.
Step 7: (S)-3-Hydroxytetradecanoyl-CoA <=> 3-Oxotetradecanoyl-CoA. Reaction R04739. No gene is listed for this step.
Step 8: 3-Oxotetradecanoyl-CoA <=> Lauroyl-CoA + Acetyl-CoA. Lauroyl-CoA + Acetyl-CoA <=> CoA + 3-Oxotetradecanoyl-CoA (R03858, EC 2.3.1.16). Catalysed by acetyl-CoA acyltransferase: fadA.
Step 9: Lauroyl-CoA => 2-trans-Dodecenoyl-CoA. Lauroyl-CoA + FAD <=> 2-trans-Dodecenoyl-CoA + FADH2 (R03857, EC 1.3.8.7, 1.3.8.8). Catalysed by acyl-CoA dehydrogenase: acd; long-chain-acyl-CoA dehydrogenase: GCM10017556_40890.
Step 10: 2-trans-Dodecenoyl-CoA <=> (S)-3-Hydroxydodecanoyl-CoA. (S)-3-Hydroxydodecanoyl-CoA <=> 2-trans-Dodecenoyl-CoA + H2O (R04170, EC 4.2.1.17). Catalysed by enoyl-CoA hydratase: paaG.
Step 11: (S)-3-Hydroxydodecanoyl-CoA <=> 3-Oxododecanoyl-CoA. Reaction R04741. No gene is listed for this step.
Step 12: 3-Oxododecanoyl-CoA <=> Decanoyl-CoA + Acetyl-CoA. Decanoyl-CoA + Acetyl-CoA <=> CoA + 3-Oxododecanoyl-CoA (R04742, EC 2.3.1.16). Catalysed by acetyl-CoA acyltransferase: fadA.
Step 13: Decanoyl-CoA => trans-Dec-2-enoyl-CoA. Decanoyl-CoA + FAD <=> trans-Dec-2-enoyl-CoA + FADH2 (R04754, EC 1.3.8.7, 1.3.8.8). Catalysed by acyl-CoA dehydrogenase: acd; long-chain-acyl-CoA dehydrogenase: GCM10017556_40890.
Step 14: trans-Dec-2-enoyl-CoA <=> (S)-Hydroxydecanoyl-CoA. (S)-Hydroxydecanoyl-CoA <=> trans-Dec-2-enoyl-CoA + H2O (R04744, EC 4.2.1.17). Catalysed by enoyl-CoA hydratase: paaG.
Step 15: (S)-Hydroxydecanoyl-CoA <=> 3-Oxodecanoyl-CoA. Reaction R04743. No gene is listed for this step.
Step 16: 3-Oxodecanoyl-CoA <=> Octanoyl-CoA + Acetyl-CoA. Octanoyl-CoA + Acetyl-CoA <=> CoA + 3-Oxodecanoyl-CoA (R03778, EC 2.3.1.16). Catalysed by acetyl-CoA acyltransferase: fadA.
Step 17: Octanoyl-CoA => trans-Oct-2-enoyl-CoA. Octanoyl-CoA + FAD <=> trans-Oct-2-enoyl-CoA + FADH2 (R03777, EC 1.3.8.7, 1.3.8.8). Catalysed by acyl-CoA dehydrogenase: acd; long-chain-acyl-CoA dehydrogenase: GCM10017556_40890.
Step 18: trans-Oct-2-enoyl-CoA <=> (S)-3-Hydroxyoctanoyl-CoA. (S)-3-Hydroxyoctanoyl-CoA <=> trans-Oct-2-enoyl-CoA + H2O (R04746, EC 4.2.1.17). Catalysed by enoyl-CoA hydratase: paaG.
Step 19: (S)-3-Hydroxyoctanoyl-CoA <=> 3-Oxooctanoyl-CoA. Reaction R04745. No gene is listed for this step.
Step 20: 3-Oxooctanoyl-CoA <=> Hexanoyl-CoA + Acetyl-CoA. Hexanoyl-CoA + Acetyl-CoA <=> CoA + 3-Oxooctanoyl-CoA (R04747, EC 2.3.1.16). Catalysed by acetyl-CoA acyltransferase: fadA.
Step 21: Hexanoyl-CoA => trans-Hex-2-enoyl-CoA. Hexanoyl-CoA + FAD <=> trans-Hex-2-enoyl-CoA + FADH2 (R04751, EC 1.3.8.7, 1.3.8.8). Catalysed by acyl-CoA dehydrogenase: acd; long-chain-acyl-CoA dehydrogenase: GCM10017556_40890.
Step 22: trans-Hex-2-enoyl-CoA <=> (S)-Hydroxyhexanoyl-CoA. (S)-Hydroxyhexanoyl-CoA <=> trans-Hex-2-enoyl-CoA + H2O (R04749, EC 4.2.1.17). Catalysed by enoyl-CoA hydratase: paaG.
Step 23: (S)-Hydroxyhexanoyl-CoA <=> 3-Oxohexanoyl-CoA. Reaction R04748. No gene is listed for this step.
Step 24: 3-Oxohexanoyl-CoA <=> Butanoyl-CoA + Acetyl-CoA. Acetyl-CoA + Butanoyl-CoA <=> CoA + 3-Oxohexanoyl-CoA (R01177, EC 2.3.1.16, 2.3.1.9). Catalysed by acetyl-CoA C-acetyltransferase: GCM10017556_13530, atoB (GCM10017556_27720), GCM10017556_34680; acetyl-CoA acyltransferase: fadA.
Step 25: Butanoyl-CoA => Crotonoyl-CoA. Butanoyl-CoA + FAD <=> FADH2 + Crotonoyl-CoA (R01175, EC 1.3.8.7). Catalysed by acyl-CoA dehydrogenase: acd.
Step 26: Crotonoyl-CoA <=> (S)-3-Hydroxybutanoyl-CoA. (S)-3-Hydroxybutanoyl-CoA <=> Crotonoyl-CoA + H2O (R03026, EC 4.2.1.17). Catalysed by enoyl-CoA hydratase: paaG.
Step 27: (S)-3-Hydroxybutanoyl-CoA <=> Acetoacetyl-CoA. Reaction R01975. No gene is listed for this step.
Step 28: Acetoacetyl-CoA <=> Acetyl-CoA. 2 Acetyl-CoA <=> CoA + Acetoacetyl-CoA (R00238, EC 2.3.1.16, 2.3.1.9). Catalysed by acetyl-CoA C-acetyltransferase: GCM10017556_13530, atoB, GCM10017556_34680; acetyl-CoA acyltransferase: fadA.

## Further reactions
  Hexadecanoic acid <=> Palmitoyl-CoA. ATP + Hexadecanoic acid + CoA <=> AMP + Palmitoyl-CoA + Diphosphate (R01280, EC 6.2.1.3). Catalysed by long-chain-fatty-acid---CoA ligase: GCM10017556_06640, fadD (GCM10017556_07700), GCM10017556_08160, fadD (GCM10017556_19070), GCM10017556_51410.
  Glutaryl-CoA => Crotonoyl-CoA. Glutaryl-CoA + FAD <=> FADH2 + Crotonoyl-CoA + CO2 (R02487, EC 1.3.8.6). Catalysed by glutaryl-CoA dehydrogenase: GCM10017556_10230, GCM10017556_30910.
  Primary alcohol <=> Aldehyde. Primary alcohol + NAD+ <=> Aldehyde + NADH + H+ (R00623, EC 1.1.1.1). Catalysed by S-(hydroxymethyl)glutathione dehydrogenase / alcohol dehydrogenase: GCM10017556_51340; alcohol dehydrogenase, propanol-preferring: GCM10017556_31700, GCM10017556_43270, GCM10017556_47410.
  Aldehyde <=> Fatty acid. Aldehyde + NAD+ + H2O <=> Fatty acid + NADH + H+ (R00631, EC 1.2.1.3). Catalysed by aldehyde dehydrogenase (NAD+): GCM10017556_33440, GCM10017556_51350.
  Fatty acid => omega-Hydroxy fatty acid. Fatty acid + Oxygen + 2 Reduced rubredoxin + 2 H+ <=> omega-Hydroxy fatty acid + 2 Oxidized rubredoxin + H2O (R01347, EC 1.14.15.3). Catalysed by alkane 1-monooxygenase: GCM10017556_42190.
  Reduced rubredoxin + Alkane => Primary alcohol + Oxidized rubredoxin. Alkane + 2 Reduced rubredoxin + Oxygen + 2 H+ <=> 2 Oxidized rubredoxin + Primary alcohol + H2O (R02281, EC 1.14.15.3). Catalysed by alkane 1-monooxygenase: GCM10017556_42190.

The pathway described above: Fatty acid degradation - Micromonospora sagamiensis
KEGG pathway msag00071
Class: Metabolism > Lipid metabolism

## Modules complete in this genome
  beta-Oxidation, acyl-CoA synthesis (M00086)
